MapMan bin: Protein homeostasis > proteolysis > metallopeptidase activities > FtsH endopeptidase activities > FtsH mitochondrial protease complexes
Species: Chara braunii
Database: MapMan bin assignment (PLAZA 5.0)
Identifier: 19.4.5.8.1
Parent bin: Protein homeostasis > proteolysis > metallopeptidase activities > FtsH endopeptidase activities
Child terms with annotated genes: Protein homeostasis > proteolysis > metallopeptidase activities > FtsH endopeptidase activities > FtsH mitochondrial protease complexes > component FtsH4/11 (2); Protein homeostasis > proteolysis > metallopeptidase activities > FtsH endopeptidase activities > FtsH mitochondrial protease complexes > FtsH3/10 matrix-AAA protease heterodimers (1)

Protein homeostasis > proteolysis > metallopeptidase activities > FtsH endopeptidase activities > FtsH mitochondrial protease complexes > component FtsH4/11 (2):
CBR_g39893 CBR_g8658

Protein homeostasis > proteolysis > metallopeptidase activities > FtsH endopeptidase activities > FtsH mitochondrial protease complexes > FtsH3/10 matrix-AAA protease heterodimers (1):
CBR_g45455
